Organism: Rattus norvegicus (translated from human by orthology)

Regulation collected from pathway and interaction resources:
- E2f4 activates [this gene product] [ACSN, SPIKE; PMID 15782160, 18319725]
- Prkca acts on [this gene product] [PhosphoSite, iPTMnet; PMID 22389502]
- A0A0G2JSI8 regulates transcription of [this gene product] [HTRIdb; PMID 20610535]
- Phosphorylation at Ser165 by Prkca [PhosphoSite]

Target: Jph2
Identifier: Q2PS20
Protein name: Junctophilin-2